One carbon pool by folate - Methylophaga thalassica
KEGG pathway mtha00670
Organism: Methylophaga thalassica (Prokaryotes > Bacteria > other Gammaproteobacteria > Methylophaga)
The steps and any description are KEGG's general ones. This genome's genes are matched to them by orthology.
Class: Metabolism > Metabolism of cofactors and vitamins

C1-unit interconversion, prokaryotes (module M00140, complete in this genome)
(1) Tetrahydrofolate <=> 5,10-Methylenetetrahydrofolate. 5,10-Methylenetetrahydrofolate + Glycine + H2O <=> Tetrahydrofolate + L-Serine (R00945, EC 2.1.2.1). Catalysed by glycine hydroxymethyltransferase: glyA (VSX76_11885).
(2) 5,10-Methylenetetrahydrofolate <=> 5,10-Methenyltetrahydrofolate. 5,10-Methylenetetrahydrofolate + NADP+ <=> 5,10-Methenyltetrahydrofolate + NADPH (R01220, EC 1.5.1.5). Catalysed by methylenetetrahydrofolate/methylenetetrahydromethanopterin dehydrogenase (NADP+): VSX76_03940; methylenetetrahydrofolate dehydrogenase (NADP+) / methenyltetrahydrofolate cyclohydrolase: folD (VSX76_05635).
(3) 5,10-Methenyltetrahydrofolate <=> 10-Formyltetrahydrofolate. 5,10-Methenyltetrahydrofolate + H2O <=> 10-Formyltetrahydrofolate + H+ (R01655, EC 3.5.4.9). Catalysed by methylenetetrahydrofolate dehydrogenase (NADP+) / methenyltetrahydrofolate cyclohydrolase: folD.
(4) 10-Formyltetrahydrofolate <=> Tetrahydrofolate. Tetrahydrofolate + Formate + ATP <=> ADP + Orthophosphate + 10-Formyltetrahydrofolate (R00943, EC 6.3.4.3). Catalysed by formate--tetrahydrofolate ligase: VSX76_04755.

Methionine degradation (module M00035, partly present)
(1) L-Methionine => S-Adenosyl-L-methionine. Orthophosphate + Diphosphate + S-Adenosyl-L-methionine <=> ATP + L-Methionine + H2O (R00177, EC 2.5.1.6). Catalysed by S-adenosylmethionine synthetase: metK (VSX76_15540).
(2) S-Adenosyl-L-methionine => S-Adenosyl-L-homocysteine. Reaction R04858. No gene is listed for this step.
(3) S-Adenosyl-L-homocysteine => L-Homocysteine. S-Adenosyl-L-homocysteine + H2O <=> Adenosine + L-Homocysteine (R00192, EC 3.13.2.1). Catalysed by adenosylhomocysteinase: ahcY (VSX76_15545).
(4) L-Serine + L-Homocysteine => L-Cystathionine. Reaction R01290. No gene is listed for this step.

Further reactions
- 5-Methyltetrahydrofolate <=> Tetrahydrofolate. 5-Methyltetrahydrofolate + L-Homocysteine <=> Tetrahydrofolate + L-Methionine (R00946, EC 2.1.1.13). Catalysed by 5-methyltetrahydrofolate--homocysteine methyltransferase: metH (VSX76_13870).
- 5,10-Methylenetetrahydrofolate <=> Dihydrofolate. dUMP + 5,10-Methylenetetrahydrofolate <=> Dihydrofolate + dTMP (R02101, EC 2.1.1.45). Catalysed by thymidylate synthase: VSX76_16140.
- Dihydrofolate <=> Tetrahydrofolate. Tetrahydrofolate + NAD+ <=> Dihydrofolate + NADH + H+ (R00936, EC 1.5.1.3). Catalysed by dihydrofolate reductase: folA (VSX76_02725); dihydromonapterin reductase / dihydrofolate reductase: VSX76_02945.
- Dihydrofolate <=> Tetrahydrofolate. Tetrahydrofolate + NADP+ <=> Dihydrofolate + NADPH + H+ (R00939, EC 1.5.1.3). Catalysed by dihydrofolate reductase: folA; dihydromonapterin reductase / dihydrofolate reductase: VSX76_02945.
- 5,10-Methylenetetrahydrofolate => 5-Methyltetrahydrofolate. 5-Methyltetrahydrofolate + NAD+ <=> 5,10-Methylenetetrahydrofolate + NADH + H+ (R07168, EC 1.5.1.54). Catalysed by methylenetetrahydrofolate reductase (NADH): metF (VSX76_15550).
- 5,10-Methenyltetrahydrofolate => Tetrahydrofolate. 5'-Phosphoribosylglycinamide + 5,10-Methenyltetrahydrofolate + H2O <=> 5'-Phosphoribosyl-N-formylglycinamide + Tetrahydrofolate (R04326, EC 2.1.2.2). Catalysed by phosphoribosylglycinamide formyltransferase 1: purN (VSX76_10905).
- 10-Formyltetrahydrofolate => Tetrahydrofolate. 10-Formyltetrahydrofolate + H2O <=> Formate + Tetrahydrofolate (R00944, EC 3.5.1.10). Catalysed by formyltetrahydrofolate deformylase: purU (VSX76_05920).
- 10-Formyltetrahydrofolate <=> Tetrahydrofolate. 10-Formyltetrahydrofolate + 5'-Phosphoribosylglycinamide <=> Tetrahydrofolate + 5'-Phosphoribosyl-N-formylglycinamide (R04325, EC 2.1.2.2). Catalysed by phosphoribosylglycinamide formyltransferase 1: purN.
- 10-Formyltetrahydrofolate <=> Tetrahydrofolate. 10-Formyltetrahydrofolate + 1-(5'-Phosphoribosyl)-5-amino-4-imidazolecarboxamide <=> Tetrahydrofolate + 1-(5'-Phosphoribosyl)-5-formamido-4-imidazolecarboxamide (R04560, EC 2.1.2.3). Catalysed by phosphoribosylaminoimidazolecarboxamide formyltransferase / IMP cyclohydrolase: purH (VSX76_16240).
- Folate => Tetrahydrofolate. Tetrahydrofolate + 2 NAD+ <=> Folate + 2 NADH + 2 H+ (R00937, EC 1.5.1.3). Catalysed by dihydrofolate reductase: folA.
- Folate => Tetrahydrofolate. Tetrahydrofolate + 2 NADP+ <=> Folate + 2 NADPH + 2 H+ (R00940, EC 1.5.1.3). Catalysed by dihydrofolate reductase: folA.
- Folate <=> Dihydrofolate. Dihydrofolate + NAD+ <=> Folate + NADH + H+ (R02235, EC 1.5.1.3). Catalysed by dihydrofolate reductase: folA.
- Folate <=> Dihydrofolate. Dihydrofolate + NADP+ <=> Folate + NADPH + H+ (R02236, EC 1.5.1.3). Catalysed by dihydrofolate reductase: folA.

Other genes on the map
- VSX76_05450: dihydrolipoyl dehydrogenase [K00382; EC 1.8.1.4]
- lpdA (VSX76_11000): dihydrolipoyl dehydrogenase [K00382; EC 1.8.1.4]
- VSX76_11980: glycine cleavage system protein H [K02437]

Modules complete in this genome
- C1-unit interconversion, prokaryotes (M00140)
